L-threonine biosynthesis in Celerinatantimonas diazotrophica

Class: Amino-acid biosynthesis. Proteins placed by automatic annotation (unreviewed entries).

Sub-pathway: L-threonine from L-aspartate
Step 1 of 5: aspartate kinase (EC 2.7.2.4). Genes: EV690_2922 (A0A4R1J9N3)
  L-aspartate + ATP = 4-phospho-L-aspartate + ADP [RHEA:23776]
Step 1 of 5: aspartate kinase (EC 2.7.2.4); homoserine dehydrogenase (EC 1.1.1.3). Genes: EV690_3413 (A0A4R1J8B5), EV690_1741 (A0A4R1K1Z9)
  L-aspartate + ATP = 4-phospho-L-aspartate + ADP [RHEA:23776]
  L-homoserine + NAD(+) = L-aspartate 4-semialdehyde + NADH + H(+) [RHEA:15757]
  L-homoserine + NADP(+) = L-aspartate 4-semialdehyde + NADPH + H(+) [RHEA:15761]
Step 2 of 5: aspartate-semialdehyde dehydrogenase (EC 1.2.1.11). Genes: asd (EV690_0257, A0A4V2PSN5)
  L-aspartate 4-semialdehyde + phosphate + NADP(+) = 4-phospho-L-aspartate + NADPH + H(+) [RHEA:24284]
Step 4 of 5: homoserine kinase (EC 2.7.1.39). Genes: thrB (EV690_1742, A0A4R1K2H5)
  L-homoserine + ATP = O-phospho-L-homoserine + ADP + H(+) [RHEA:13985]
Step 5 of 5: threonine synthase (EC 4.2.3.1). Genes: EV690_1743 (A0A4R1K1Z6)
  O-phospho-L-homoserine + H2O = L-threonine + phosphate [RHEA:10840]
